Streptomycin biosynthesis in Capnocytophaga periodontitidis
Subsystem of 2795027.4 (emmamglass/ProbioticsAndWomensHealth), a genome-scale metabolic model of Capnocytophaga periodontitidis. It holds 6 reactions and 7 genes.
The model file names no subsystems; reactions are grouped by the subsystem or pathway that their identifiers have in BiGG, VMH, KEGG or MetaCyc, so a group may be only a fragment of its pathway.
The model names genes by KEGG entries, such as bfm:BP422_03770. These are probably homologs, not this organism's own genes.

1. Hexokinase (rxn34232_c), EC 2.7.1.1, 2.7.1.2
   ATP + D-Glucose ⇌ ADP + H+ + D-glucose-6-phosphate  (cytosol)
   Genes: bfm:BP422_03770 or myl:C3E77_01360

2. Dttp:Alpha-D-Glucose-1-Phosphate Thymidylyltransferase (rxn33715_c), EC 2.7.7.24
   Glucose-1-phosphate + TTP ⇌ PPi + dTDPglucose  (cytosol)
   Genes: capn:CBG49_07795

3. Dtdp-Glucose 4,6-Dehydratase (rxn33182_c), EC 4.2.1.46
   dTDPglucose → H2O + dTDP-4-oxo-6-deoxy-D-glucose  (cytosol)
   Genes: coc:Coch_0216

4. dTDP-4-dehydro-6-deoxy-D-glucose 3,5-epimerase (rxn02000_c), EC 5.1.3.13
   dTDP-4-oxo-6-deoxy-D-glucose ⇌ dTDP-4-oxo-L-rhamnose  (cytosol)
   Genes: capn:CBG49_04055

5. Dtdp-4-Dehydrorhamnose Reductase (rxn32259_c), EC 1.1.1.133
   dTDP-4-oxo-L-rhamnose + NADPH + H+ ⇌ dTDP-rhamnose + NADP  (cytosol)
   Genes: capn:CBG49_04275

6. myo-Inositol:NAD+ 2-oxidoreductase (rxn00879_c), EC 1.1.1.18
   L-Inositol + NAD ⇌ 2-Inosose + NADH + H+  (cytosol)
   Genes: cma:Cmaq_0681